Organism: Siccibacter turicensis. Proteins placed by automatic annotation (unreviewed entries).

Sub-pathway: phosphatidate from CDP-diacylglycerol
Step 1 of 1: CDP-diacylglycerol diphosphatase (EC 3.6.1.26). Genes: cdh (C7G83_18395, A0A2P8VFA6)
  a CDP-1,2-diacyl-sn-glycerol + H2O = a 1,2-diacyl-sn-glycero-3-phosphate + CMP + 2 H(+) [RHEA:15221]

Pathway: CDP-diacylglycerol degradation (phospholipid metabolism) in Siccibacter turicensis.
